A KEGG organism pathway
Organism: Sphingomonas panacisoli (Prokaryotes > Bacteria > Alphaproteobacteria > Sphingomonas)
The steps and any description are KEGG's general ones. This genome's genes are matched to them by orthology.
Only part of this genome's gene assignments is listed here.

Reactions
- D-Glucose 1-phosphate => dTDP-glucose. dTTP + D-Glucose 1-phosphate <=> Diphosphate + dTDP-glucose (R02328, EC 2.7.7.24). Catalysed by glucose-1-phosphate thymidylyltransferase: rfbA (FPZ24_05120).
- dTDP-glucose => dTDP-4-oxo-6-deoxy-D-glucose. dTDP-glucose <=> dTDP-4-oxo-6-deoxy-D-glucose + H2O (R06513, EC 4.2.1.46). Catalysed by dTDP-glucose 4,6-dehydratase: rfbB (FPZ24_05110).

Name of this pathway: Acarbose and validamycin biosynthesis - Sphingomonas panacisoli
KEGG pathway spai00525
Class: Metabolism > Biosynthesis of other secondary metabolites
